Pathway: Styrene degradation - Pseudomonas piscis
KEGG pathway ppii00643
Organism: Pseudomonas piscis (Prokaryotes > Bacteria > other Gammaproteobacteria > Pseudomonas)
The steps and any description are KEGG's general ones. This genome's genes are matched to them by orthology.
Class: Metabolism > Xenobiotics biodegradation and metabolism

Reactions:
Homogentisate => 4-Maleylacetoacetate. Homogentisate + Oxygen <=> 4-Maleylacetoacetate (R02519, EC 1.13.11.5). Catalysed by homogentisate 1,2-dioxygenase: hmgA (QL104_04880).
4-Maleylacetoacetate <=> 4-Fumarylacetoacetate (R03181, EC 5.2.1.2). Catalysed by maleylacetoacetate isomerase: maiA (QL104_04890).
4-Fumarylacetoacetate => Fumarate + Acetoacetate. Acetoacetate + Fumarate <=> 4-Fumarylacetoacetate + H2O (R01364, EC 3.7.1.2). Catalysed by fumarylacetoacetase: fahA (QL104_04885).
Acrylic acid => Propenoyl-CoA. Acetyl-CoA + Acrylic acid <=> Acetate + Propenoyl-CoA (R05509, EC 2.8.3.12). Catalysed by glutaconate CoA-transferase, subunit A: QL104_06815; glutaconate CoA-transferase, subunit B: QL104_06820.
Acrylamide => Acrylic acid. Acrylic acid + Ammonia <=> Acrylamide + H2O (R05551, EC 3.5.1.4). Catalysed by amidase: QL104_06930, QL104_13900, QL104_27495, QL104_28930.
Phenylacetaldehyde => Phenylacetic acid. Phenylacetaldehyde + NAD+ + H2O <=> Phenylacetic acid + NADH + H+ (R02536, EC 1.2.1.39). Catalysed by phenylacetaldehyde dehydrogenase: QL104_14680.
2-Phenylacetamide => Phenylacetic acid. 2-Phenylacetamide + H2O <=> Phenylacetic acid + Ammonia (R02540, EC 3.5.1.4). Catalysed by amidase: QL104_06930, QL104_13900, QL104_27495, QL104_28930.
Phenylacetonitrile => Phenylacetic acid. Phenylacetonitrile + 2 H2O <=> Phenylacetic acid + Ammonia (R07855, EC 3.5.5.1). Catalysed by nitrilase: QL104_16630, QL104_27480.
